Tetrahydrofolate interconversion in Dicaeum eximium

Class: One-carbon metabolism. Proteins placed by automatic annotation (unreviewed entries).

Member: glycine hydroxymethyltransferase (EC 2.1.2.1). Genes: Shmt1 (DICEXI_R10670, A0A7K9KDG5)
  (6R)-5,10-methylene-5,6,7,8-tetrahydrofolate + glycine + H2O = (6S)-5,6,7,8-tetrahydrofolate + L-serine [RHEA:15481]
Member: methylenetetrahydrofolate reductase (NADPH) (EC 1.5.1.53); methylenetetrahydrofolate reductase [NAD(P)H] (EC 1.5.1.20). Genes: Mthfr (DICEXI_R03448, A0A7K9KI56)
  (6S)-5-methyl-5,6,7,8-tetrahydrofolate + NADP(+) = (6R)-5,10-methylene-5,6,7,8-tetrahydrofolate + NADPH + H(+) [RHEA:19817]
Member: methenyltetrahydrofolate cyclohydrolase (EC 3.5.4.9); formate--tetrahydrofolate ligase (EC 6.3.4.3). Genes: Mthfd1 (DICEXI_R03245, A0A7K9JT96)
  (6R)-5,10-methenyltetrahydrofolate + H2O = (6R)-10-formyltetrahydrofolate + H(+) [RHEA:23700]
  (6S)-5,6,7,8-tetrahydrofolate + formate + ATP = (6R)-10-formyltetrahydrofolate + ADP + phosphate [RHEA:20221]
Other members. Genes: Shmt2 (DICEXI_R08705, A0A7K9JYQ2), Mthfd1l (DICEXI_R09456, A0A7K9KD46)
